Target: Fam199x
Organism: Mus musculus (translated from human by orthology)
Identifier: Q8K2D0
Protein name: Protein FAM199X

Regulation collected from pathway and interaction resources:
- Binding partners, no direction known: Wdr5 [HINT, HuRI, IntAct; PMID 33961781, 32296183]